Organism: Terasakiella magnetica. Proteins placed by automatic annotation (unreviewed entries).

Sub-pathway: (S)-dihydroorotate from bicarbonate
Step 1 of 3: carbamoyl-phosphate synthase (glutamine-hydrolyzing) (EC 6.3.5.5); glutaminase (EC 3.5.1.2). Genes: carA (MTBPR1_100012, A0A1C3RDR7)
  hydrogencarbonate + L-glutamine + 2 ATP + H2O = carbamoyl phosphate + L-glutamate + 2 ADP + phosphate + 2 H(+) [RHEA:18633]
  L-glutamine + H2O = L-glutamate + NH4(+) [RHEA:15889]
Step 1 of 3: carbamoyl-phosphate synthase (glutamine-hydrolyzing) (EC 6.3.5.5); carbamoyl-phosphate synthase (ammonia) (EC 6.3.4.16). Genes: carB (MTBPR1_100014, A0A1C3RDJ9)
  hydrogencarbonate + L-glutamine + 2 ATP + H2O = carbamoyl phosphate + L-glutamate + 2 ADP + phosphate + 2 H(+) [RHEA:18633]
  hydrogencarbonate + NH4(+) + 2 ATP = carbamoyl phosphate + 2 ADP + phosphate + 2 H(+) [RHEA:18029]
Step 2 of 3: aspartate carbamoyltransferase (EC 2.1.3.2). Genes: pyrB (MTBPR1_60086, A0A1C3RK20)
  carbamoyl phosphate + L-aspartate = N-carbamoyl-L-aspartate + phosphate + H(+) [RHEA:20013]
Step 3 of 3: dihydroorotase (EC 3.5.2.3). Genes: pyrC (MTBPR1_60087, A0A1C3RJV8)
  (S)-dihydroorotate + H2O = N-carbamoyl-L-aspartate + H(+) [RHEA:24296]

Sub-pathway: orotate from (S)-dihydroorotate (quinone route)
Step 1 of 1: dihydroorotate dehydrogenase (quinone) (EC 1.3.5.2). Genes: pyrD (MTBPR1_70195, A0A1C3RKZ0)
  (S)-dihydroorotate + a quinone = orotate + a quinol [RHEA:30187]

Sub-pathway: UMP from orotate
Step 1 of 2: orotate phosphoribosyltransferase (EC 2.4.2.10). Genes: pyrE (MTBPR1_30318, A0A1C3RI56)
  orotidine 5'-phosphate + diphosphate = orotate + 5-phospho-alpha-D-ribose 1-diphosphate [RHEA:10380]
Step 2 of 2: orotidine-5'-phosphate decarboxylase (EC 4.1.1.23). Genes: pyrF (MTBPR1_40105, A0A1C3RIJ2)
  orotidine 5'-phosphate + H(+) = UMP + CO2 [RHEA:11596]

Pathway: UMP biosynthesis via de novo pathway (pyrimidine metabolism) in Terasakiella magnetica.
